Lipid metabolism > glycerolipid biosynthesis > phosphatidate > mitochondrial lysophosphatidate biosynthesis
Cenchrus purpureus, MapMan bin assignment (PLAZA 5.0)

Identifier: 5.2.1.3
Parent bin: Lipid metabolism > glycerolipid biosynthesis > phosphatidate
Child terms with annotated genes: Lipid metabolism > glycerolipid biosynthesis > phosphatidate > mitochondrial lysophosphatidate biosynthesis > glycerol-3-phosphate acyltransferase (GPAT1-3) (9)

Lipid metabolism > glycerolipid biosynthesis > phosphatidate > mitochondrial lysophosphatidate biosynthesis > glycerol-3-phosphate acyltransferase (GPAT1-3) (9):
- GWHGAORA032320
- GWHGAORA020430
- GWHGAORA034987
- GWHGAORA000714
- GWHGAORA011697
- GWHGAORA042113
- GWHGAORA000718
- GWHGAORA042313
- GWHGAORA035087
